# Cell cycle organisation > mitosis and meiosis > meiotic recombination > meiotic crossover > class I interference-sensitive crossover pathway

Organism: Eragrostis curvula
Source: MapMan bin assignment (PLAZA 5.0)

Cell cycle organisation > mitosis and meiosis > meiotic recombination > meiotic crossover > class I interference-sensitive crossover pathway > MSH4-MSH5 Holliday junction stabilizing heterodimer (3):
EJB05_36221, EJB05_51318, EJB05_51320

Cell cycle organisation > mitosis and meiosis > meiotic recombination > meiotic crossover > class I interference-sensitive crossover pathway > transverse filament protein of synaptonemal complex (ZYP1/ZIP1) (1):
EJB05_37810

Cell cycle organisation > mitosis and meiosis > meiotic recombination > meiotic crossover > class I interference-sensitive crossover pathway > SHOC1-PTD heterodimer (3):
EJB05_20579, EJB05_52569, EJB05_57577

Cell cycle organisation > mitosis and meiosis > meiotic recombination > meiotic crossover > class I interference-sensitive crossover pathway > accessory protein (SPO22/ZIP4) (1):
EJB05_18139

Cell cycle organisation > mitosis and meiosis > meiotic recombination > meiotic crossover > class I interference-sensitive crossover pathway > pachytene checkpoint protein (PCH2/CRC1) (2):
EJB05_39098, EJB05_39111

Cell cycle organisation > mitosis and meiosis > meiotic recombination > meiotic crossover > class I interference-sensitive crossover pathway > accessory protein (HEI10/ZIP3) (2):
EJB05_24974, EJB05_41207

Cell cycle organisation > mitosis and meiosis > meiotic recombination > meiotic crossover > class I interference-sensitive crossover pathway > accessory protein (BVF1) (2):
EJB05_30402, EJB05_30406

Identifier: 13.3.5.5.1
Parent bin: Cell cycle organisation > mitosis and meiosis > meiotic recombination > meiotic crossover
Child terms with annotated genes: Cell cycle organisation > mitosis and meiosis > meiotic recombination > meiotic crossover > class I interference-sensitive crossover pathway > MSH4-MSH5 Holliday junction stabilizing heterodimer (3); Cell cycle organisation > mitosis and meiosis > meiotic recombination > meiotic crossover > class I interference-sensitive crossover pathway > transverse filament protein of synaptonemal complex (ZYP1/ZIP1) (1); Cell cycle organisation > mitosis and meiosis > meiotic recombination > meiotic crossover > class I interference-sensitive crossover pathway > SHOC1-PTD heterodimer (3); Cell cycle organisation > mitosis and meiosis > meiotic recombination > meiotic crossover > class I interference-sensitive crossover pathway > accessory protein (SPO22/ZIP4) (1); Cell cycle organisation > mitosis and meiosis > meiotic recombination > meiotic crossover > class I interference-sensitive crossover pathway > pachytene checkpoint protein (PCH2/CRC1) (2); Cell cycle organisation > mitosis and meiosis > meiotic recombination > meiotic crossover > class I interference-sensitive crossover pathway > accessory protein (HEI10/ZIP3) (2); Cell cycle organisation > mitosis and meiosis > meiotic recombination > meiotic crossover > class I interference-sensitive crossover pathway > accessory protein (BVF1) (2)
